MapMan bin: misc > aminotransferases > aminotransferase class IV family protein;Co-factor and vitamine metabolism > pantothenate > branched-chain amino acid aminotransferase;secondary metabolism > sulfur-containing > glucosinolates > synthesis
Species: Chlamydomonas reinhardtii
Database: MapMan bin assignment (MapMan 3, JGI v5.5)
Parent bin: misc > aminotransferases > aminotransferase class IV family protein;Co-factor and vitamine metabolism > pantothenate > branched-chain amino acid aminotransferase;secondary metabolism > sulfur-containing > glucosinolates
Child terms with annotated genes: misc > aminotransferases > aminotransferase class IV family protein;Co-factor and vitamine metabolism > pantothenate > branched-chain amino acid aminotransferase;secondary metabolism > sulfur-containing > glucosinolates > synthesis > aliphatic (1)

misc > aminotransferases > aminotransferase class IV family protein;Co-factor and vitamine metabolism > pantothenate > branched-chain amino acid aminotransferase;secondary metabolism > sulfur-containing > glucosinolates > synthesis > aliphatic (1):
- CHLRE_05g245900v5 (uncharacterized protein)
